RNA degradation - Borreliella mayonii
KEGG pathway bmay03018
Organism: Borreliella mayonii (Prokaryotes > Bacteria > Spirochaetota > Borreliella)
The steps and any description are KEGG's general ones. This genome's genes are matched to them by orthology.
Class: Genetic Information Processing > Folding, sorting and degradation

Genes
* A7X70_01660: phosphopyruvate hydratase [K01689; EC 4.2.1.11]
* A7X70_04065: polyribonucleotide nucleotidyltransferase [K00962; EC 2.7.7.8]
* A7X70_01145: transcription termination factor Rho [K03628]
* A7X70_02525: ribonuclease Y [K18682; EC 3.1.-.-]
* A7X70_03665: diphosphate--fructose-6-phosphate 1-phosphotransferase [K00850; EC 2.7.1.11]
* A7X70_02590: molecular chaperone DnaK [K04043]
* A7X70_03270: chaperonin GroL [K04077; EC 5.6.1.7]
